Organism: Capsicum annuum
Source: MapMan bin assignment (PLAZA 5.0)

Genes assigned to this bin (1):
- CAN.G199.12

MapMan bin: Protein biosynthesis > organelle machinery > plastidial ribosome > large ribosomal subunit proteome > component psRPL21
Identifier: 17.7.2.1.19
Parent bin: Protein biosynthesis > organelle machinery > plastidial ribosome > large ribosomal subunit proteome
